Clusters of the STRING functional association network
Organism: Solanum tuberosum

mRNA cleavage and polyadenylation specificity factor complex, and TPX2 central domain: M0ZJ54_SOLTU, M0ZXF3_SOLTU, M1AZC3_SOLTU, M1BW73_SOLTU, M1C4G1_SOLTU
Mixed, incl. Acetylglucosaminyltransferase activity, and mRNA 3-UTR binding: M0ZJ32_SOLTU, M0ZLB0_SOLTU, M0ZPZ6_SOLTU, M1AEW5_SOLTU, M1AFC3_SOLTU, M1AHJ2_SOLTU, M1AK30_SOLTU, M1AKM4_SOLTU, M1ALH6_SOLTU, M1AVI4_SOLTU, M1B0E6_SOLTU, M1BAF2_SOLTU, M1BMX6_SOLTU, M1BVX8_SOLTU, M1C795_SOLTU, M1CH75_SOLTU, M1CJZ3_SOLTU, M1CYI5_SOLTU, M1CYJ3_SOLTU, M1D347_SOLTU, M1D3K0_SOLTU, M1DCG9_SOLTU, M1DT63_SOLTU, M1DU11_SOLTU, M1DU21_SOLTU, M1DV81_SOLTU, M1DXM5_SOLTU
Protein of unknown function DUF604, and Myb/SANT-like DNA-binding domain: M0ZPZ6_SOLTU, M1AFC3_SOLTU, M1B0E6_SOLTU, M1C795_SOLTU, M1CH75_SOLTU
Carbohydrate binding domain, and 3-hydroxyisobutyrate dehydrogenase-related, conserved site: M0ZLZ6_SOLTU, M1A1N0_SOLTU, M1A1N1_SOLTU, M1AKL2_SOLTU, M1AMY5_SOLTU, M1ATS0_SOLTU, M1AXY6_SOLTU, M1B613_SOLTU, M1BDA9_SOLTU, M1BMR8_SOLTU
Carbohydrate binding domain: M1A1N0_SOLTU, M1A1N1_SOLTU, M1AXY6_SOLTU, M1B613_SOLTU, M1BDA9_SOLTU
Mixed, incl. Termination of RNA polymerase II transcription, and DNA2/NAM7 helicase-like, C-terminal: M0ZQG1_SOLTU, M0ZR55_SOLTU, M0ZSM3_SOLTU, M1A8N9_SOLTU, M1AAG6_SOLTU, M1AG61_SOLTU, M1AG62_SOLTU, M1ANH9_SOLTU, M1AR81_SOLTU, M1AYZ8_SOLTU, M1B085_SOLTU, M1B8H2_SOLTU, M1BQT8_SOLTU, M1BR46_SOLTU, M1BX94_SOLTU, M1C2K6_SOLTU, M1C852_SOLTU, M1C871_SOLTU, M1C872_SOLTU, M1C874_SOLTU, M1C875_SOLTU, M1CA07_SOLTU, M1CIH0_SOLTU, M1CMM0_SOLTU, M1CPT0_SOLTU, M1CQG2_SOLTU, M1CX02_SOLTU, M1CX03_SOLTU, M1D774_SOLTU, M1D780_SOLTU, M1D7H8_SOLTU, M1DFJ2_SOLTU, M1DYH7_SOLTU
Mixed, incl. Termination of RNA polymerase II transcription, and Probable metalloprotease EGY1-like: M0ZR55_SOLTU, M0ZSM3_SOLTU, M1A8N9_SOLTU, M1AAG6_SOLTU, M1AG61_SOLTU, M1AG62_SOLTU, M1AR81_SOLTU, M1AYZ8_SOLTU, M1B085_SOLTU, M1B8H2_SOLTU, M1BX94_SOLTU, M1C2K6_SOLTU, M1C852_SOLTU, M1C871_SOLTU, M1C872_SOLTU, M1C874_SOLTU, M1C875_SOLTU, M1CA07_SOLTU, M1CMM0_SOLTU, M1CPT0_SOLTU, M1CQG2_SOLTU, M1D774_SOLTU, M1D780_SOLTU, M1D7H8_SOLTU, M1DYH7_SOLTU
Mixed, incl. TPR and ankyrin repeat-containing protein 1, and Probable metalloprotease EGY1-like: M1A8N9_SOLTU, M1AAG6_SOLTU, M1AG61_SOLTU, M1AR81_SOLTU, M1AYZ8_SOLTU, M1B085_SOLTU, M1B8H2_SOLTU, M1BX94_SOLTU, M1C2K6_SOLTU, M1C874_SOLTU, M1CMM0_SOLTU, M1CPT0_SOLTU, M1CQG2_SOLTU, M1D780_SOLTU, M1DYH7_SOLTU
Mixed, incl. Probable metalloprotease EGY1-like, and DDT domain: M1A8N9_SOLTU, M1AAG6_SOLTU, M1AR81_SOLTU, M1B085_SOLTU, M1BX94_SOLTU, M1C2K6_SOLTU, M1CMM0_SOLTU, M1CPT0_SOLTU, M1CQG2_SOLTU, M1D780_SOLTU
Probable metalloprotease EGY1-like, and Chromodomain-helicase-DNA-binding protein 1-like: M1AR81_SOLTU, M1CMM0_SOLTU, M1CPT0_SOLTU, M1CQG2_SOLTU, M1D780_SOLTU
Mixed, incl. Root UVB sensitive family, and Domain of unknown function DUF6469: M0ZSM3_SOLTU, M1C871_SOLTU, M1C875_SOLTU, M1CA07_SOLTU, M1D774_SOLTU
5-3 DNA helicase activity, and Domain of unknown function DUF6469: M0ZQG1_SOLTU, M1ANH9_SOLTU, M1BQT8_SOLTU, M1BR46_SOLTU, M1CIH0_SOLTU, M1DFJ2_SOLTU
Mixed, incl. Aluminum-activated malate transporter, and Histone deacetylation: M0ZII8_SOLTU, M0ZIZ6_SOLTU, M0ZND9_SOLTU, M0ZPH4_SOLTU, M0ZVQ0_SOLTU, M1A0X4_SOLTU, M1A173_SOLTU, M1A9J8_SOLTU, M1AFP5_SOLTU, M1AKE6_SOLTU, M1AKS7_SOLTU, M1AWP0_SOLTU, M1AXV1_SOLTU, M1AY58_SOLTU, M1AZM3_SOLTU, M1B3C8_SOLTU, M1B3C9_SOLTU, M1B3D2_SOLTU, M1B5X7_SOLTU, M1B5Y2_SOLTU, M1B6M7_SOLTU, M1B8X8_SOLTU, M1BEU0_SOLTU, M1BHK3_SOLTU, M1BLE4_SOLTU, M1BM10_SOLTU, M1BM44_SOLTU, M1BPX6_SOLTU, M1BQE2_SOLTU, M1C665_SOLTU, M1C8I2_SOLTU, M1C9Q3_SOLTU, M1C9Q5_SOLTU, M1C9Q7_SOLTU, M1C9R3_SOLTU, M1C9R5_SOLTU, M1CBE6_SOLTU, M1CIN4_SOLTU, M1CNW2_SOLTU, M1CQ33_SOLTU, M1CXR3_SOLTU, M1CZP6_SOLTU, M1D3A2_SOLTU, M1D4U2_SOLTU, M1D8N7_SOLTU, M1D9W8_SOLTU, M1DCY4_SOLTU, M1DCY8_SOLTU, M1DEY4_SOLTU, M1DGN3_SOLTU, M1DI29_SOLTU, M1DJ06_SOLTU, M1DJ83_SOLTU, M1DJD4_SOLTU, M1DSD1_SOLTU, M1DYF9_SOLTU, M1DYV6_SOLTU
Mixed, incl. Aluminum-activated malate transporter, and Histone deacetylation: M0ZII8_SOLTU, M0ZIZ6_SOLTU, M0ZND9_SOLTU, M0ZPH4_SOLTU, M0ZVQ0_SOLTU, M1A0X4_SOLTU, M1A173_SOLTU, M1A9J8_SOLTU, M1AFP5_SOLTU, M1AKS7_SOLTU, M1AWP0_SOLTU, M1AXV1_SOLTU, M1AY58_SOLTU, M1AZM3_SOLTU, M1B3C8_SOLTU, M1B3C9_SOLTU, M1B3D2_SOLTU, M1B5X7_SOLTU, M1B5Y2_SOLTU, M1B6M7_SOLTU, M1B8X8_SOLTU, M1BEU0_SOLTU, M1BHK3_SOLTU, M1BLE4_SOLTU, M1BM10_SOLTU, M1BPX6_SOLTU, M1BQE2_SOLTU, M1C8I2_SOLTU, M1C9Q3_SOLTU, M1C9Q5_SOLTU, M1C9R3_SOLTU, M1C9R5_SOLTU, M1CBE6_SOLTU, M1CIN4_SOLTU, M1CNW2_SOLTU, M1CQ33_SOLTU, M1CXR3_SOLTU, M1CZP6_SOLTU, M1D4U2_SOLTU, M1D8N7_SOLTU, M1D9W8_SOLTU, M1DCY4_SOLTU, M1DCY8_SOLTU, M1DEY4_SOLTU, M1DGN3_SOLTU, M1DI29_SOLTU, M1DJ06_SOLTU, M1DJ83_SOLTU, M1DJD4_SOLTU, M1DSD1_SOLTU, M1DYF9_SOLTU, M1DYV6_SOLTU
Mixed, incl. Aluminum-activated malate transporter, and F-box-like/WD repeat-containing protein Ebi-like: M0ZII8_SOLTU, M0ZIZ6_SOLTU, M0ZND9_SOLTU, M0ZPH4_SOLTU, M0ZVQ0_SOLTU, M1A0X4_SOLTU, M1A173_SOLTU, M1A9J8_SOLTU, M1AFP5_SOLTU, M1AKS7_SOLTU, M1AWP0_SOLTU, M1AXV1_SOLTU, M1AY58_SOLTU, M1AZM3_SOLTU, M1B3C8_SOLTU, M1B3C9_SOLTU, M1B3D2_SOLTU, M1B5X7_SOLTU, M1B6M7_SOLTU, M1B8X8_SOLTU, M1BEU0_SOLTU, M1BHK3_SOLTU, M1BLE4_SOLTU, M1BM10_SOLTU, M1BPX6_SOLTU, M1BQE2_SOLTU, M1C8I2_SOLTU, M1C9Q3_SOLTU, M1C9R5_SOLTU, M1CBE6_SOLTU, M1CIN4_SOLTU, M1CQ33_SOLTU, M1CXR3_SOLTU, M1CZP6_SOLTU, M1D4U2_SOLTU, M1D8N7_SOLTU, M1D9W8_SOLTU, M1DCY4_SOLTU, M1DCY8_SOLTU, M1DEY4_SOLTU, M1DGN3_SOLTU, M1DJ06_SOLTU, M1DJ83_SOLTU, M1DJD4_SOLTU, M1DSD1_SOLTU, M1DYF9_SOLTU, M1DYV6_SOLTU
Mixed, incl. Aluminum-activated malate transporter, and F-box-like/WD repeat-containing protein Ebi-like: M0ZII8_SOLTU, M0ZIZ6_SOLTU, M0ZND9_SOLTU, M0ZPH4_SOLTU, M0ZVQ0_SOLTU, M1A173_SOLTU, M1A9J8_SOLTU, M1AFP5_SOLTU, M1AKS7_SOLTU, M1AXV1_SOLTU, M1AY58_SOLTU, M1AZM3_SOLTU, M1B3C8_SOLTU, M1B3C9_SOLTU, M1B3D2_SOLTU, M1B5X7_SOLTU, M1B6M7_SOLTU, M1B8X8_SOLTU, M1BEU0_SOLTU, M1BHK3_SOLTU, M1BLE4_SOLTU, M1BM10_SOLTU, M1BPX6_SOLTU, M1BQE2_SOLTU, M1C8I2_SOLTU, M1CBE6_SOLTU, M1CIN4_SOLTU, M1CQ33_SOLTU, M1CXR3_SOLTU, M1CZP6_SOLTU, M1D8N7_SOLTU, M1D9W8_SOLTU, M1DCY4_SOLTU, M1DCY8_SOLTU, M1DEY4_SOLTU, M1DGN3_SOLTU, M1DJ06_SOLTU, M1DJ83_SOLTU, M1DJD4_SOLTU, M1DSD1_SOLTU, M1DYF9_SOLTU, M1DYV6_SOLTU
Mixed, incl. F-box-like/WD repeat-containing protein Ebi-like, and SAGA-type complex: M0ZIZ6_SOLTU, M0ZND9_SOLTU, M0ZPH4_SOLTU, M0ZVQ0_SOLTU, M1A173_SOLTU, M1A9J8_SOLTU, M1AFP5_SOLTU, M1AKS7_SOLTU, M1AXV1_SOLTU, M1AY58_SOLTU, M1B3C8_SOLTU, M1B3C9_SOLTU, M1B3D2_SOLTU, M1B5X7_SOLTU, M1B6M7_SOLTU, M1B8X8_SOLTU, M1BHK3_SOLTU, M1BLE4_SOLTU, M1BM10_SOLTU, M1BPX6_SOLTU, M1C8I2_SOLTU, M1CBE6_SOLTU, M1CIN4_SOLTU, M1CQ33_SOLTU, M1CXR3_SOLTU, M1CZP6_SOLTU, M1D8N7_SOLTU, M1D9W8_SOLTU, M1DCY4_SOLTU, M1DCY8_SOLTU, M1DGN3_SOLTU, M1DJ06_SOLTU, M1DJ83_SOLTU, M1DJD4_SOLTU, M1DSD1_SOLTU, M1DYF9_SOLTU, M1DYV6_SOLTU
Mixed, incl. F-box-like/WD repeat-containing protein Ebi-like, and SAGA-type complex: M0ZIZ6_SOLTU, M0ZND9_SOLTU, M0ZPH4_SOLTU, M0ZVQ0_SOLTU, M1A173_SOLTU, M1A9J8_SOLTU, M1AFP5_SOLTU, M1AKS7_SOLTU, M1AXV1_SOLTU, M1AY58_SOLTU, M1B3C8_SOLTU, M1B3C9_SOLTU, M1B3D2_SOLTU, M1B5X7_SOLTU, M1B6M7_SOLTU, M1B8X8_SOLTU, M1BHK3_SOLTU, M1BM10_SOLTU, M1BPX6_SOLTU, M1C8I2_SOLTU, M1CBE6_SOLTU, M1CIN4_SOLTU, M1CXR3_SOLTU, M1CZP6_SOLTU, M1D8N7_SOLTU, M1DCY4_SOLTU, M1DGN3_SOLTU, M1DJ83_SOLTU, M1DJD4_SOLTU, M1DSD1_SOLTU, M1DYF9_SOLTU, M1DYV6_SOLTU
Mixed, incl. SAGA-type complex, and F-box-like/WD repeat-containing protein Ebi-like: M0ZIZ6_SOLTU, M0ZPH4_SOLTU, M0ZVQ0_SOLTU, M1A173_SOLTU, M1A9J8_SOLTU, M1AFP5_SOLTU, M1AKS7_SOLTU, M1AY58_SOLTU, M1B3C8_SOLTU, M1B3C9_SOLTU, M1B3D2_SOLTU, M1B5X7_SOLTU, M1B6M7_SOLTU, M1B8X8_SOLTU, M1BM10_SOLTU, M1CXR3_SOLTU, M1CZP6_SOLTU, M1D8N7_SOLTU, M1DCY4_SOLTU, M1DGN3_SOLTU, M1DJ83_SOLTU, M1DJD4_SOLTU, M1DSD1_SOLTU, M1DYV6_SOLTU
SAGA-type complex, and RNA polymerase I core factor complex: M0ZPH4_SOLTU, M0ZVQ0_SOLTU, M1A173_SOLTU, M1A9J8_SOLTU, M1AFP5_SOLTU, M1AY58_SOLTU, M1B5X7_SOLTU, M1B6M7_SOLTU, M1BM10_SOLTU, M1CZP6_SOLTU, M1DCY4_SOLTU
Mixed, incl. RNA polymerase I core factor complex, and FAT domain: M0ZPH4_SOLTU, M0ZVQ0_SOLTU, M1AFP5_SOLTU, M1B5X7_SOLTU, M1DCY4_SOLTU
Mixed, incl. F-box-like/WD repeat-containing protein Ebi-like, and Domain of unknown function (DUF4477): M1AKS7_SOLTU, M1B3C8_SOLTU, M1B3D2_SOLTU, M1B8X8_SOLTU, M1CXR3_SOLTU, M1D8N7_SOLTU, M1DSD1_SOLTU
Catabolite repression, and Lateral root formation: M0ZND9_SOLTU, M1AXV1_SOLTU, M1BPX6_SOLTU, M1CBE6_SOLTU, M1DYF9_SOLTU
Glycoside hydrolase, family 16, active site, and Major pollen allergen Lol pI: M1AU60_SOLTU, M1BM48_SOLTU, M1BM49_SOLTU, M1CHI0_SOLTU, xth1
Prolyl 4-hydroxylase, alpha subunit, and Protein of unknown function (DUF295): M1AWP3_SOLTU, M1C331_SOLTU, M1D008_SOLTU, M1D193_SOLTU, M1D9V0_SOLTU
Protein SOSEKI, and Jasmonic acid biosynthetic process: M1AEW0_SOLTU, M1B9J1_SOLTU, M1BH08_SOLTU, M1CNK9_SOLTU, M1CY24_SOLTU, M1CZ25_SOLTU, M1DSD4_SOLTU
Xenobiotic catabolic process, and Methyltransferase small domain: M0ZSQ6_SOLTU, M1BRE3_SOLTU, M1BUY1_SOLTU, M1CKL6_SOLTU, M1DBN7_SOLTU
Nuclear Envelope Breakdown, and Nucleocytoplasmic carrier activity: M0ZGK0_SOLTU, M0ZRG2_SOLTU, M0ZS08_SOLTU, M0ZSI1_SOLTU, M0ZXR5_SOLTU, M0ZXR6_SOLTU, M0ZXR7_SOLTU, M0ZXR8_SOLTU, M0ZXR9_SOLTU, M0ZZ47_SOLTU, M0ZZ48_SOLTU, M1A4Y3_SOLTU, M1A9U7_SOLTU, M1AEP8_SOLTU, M1AF43_SOLTU, M1AG85_SOLTU, LOS4, RANGAP2, M1AMQ0_SOLTU, M1AVV4_SOLTU, M1AWQ8_SOLTU, GATC, M1AYL7_SOLTU, M1B498_SOLTU, M1BCI8_SOLTU, M1BDZ7_SOLTU, M1BF29_SOLTU, M1BFP1_SOLTU, M1BIM3_SOLTU, M1BL76_SOLTU, M1BNU5_SOLTU, M1BQ94_SOLTU, M1BYS0_SOLTU, M1BZ48_SOLTU, M1BZT5_SOLTU, M1BZX9_SOLTU, M1C1W3_SOLTU, M1C2X1_SOLTU, M1C3G3_SOLTU, M1C4V1_SOLTU, M1C5T8_SOLTU, M1CJ58_SOLTU, M1CWW3_SOLTU, M1CYY7_SOLTU, M1CYY8_SOLTU, M1CZC4_SOLTU, M1CZU9_SOLTU, M1D4Q9_SOLTU, RANGAP1, M1DGM9_SOLTU, M1DW54_SOLTU, M1DZT1_SOLTU, M1E069_SOLTU, Q38JF9_SOLTU, Q38JH1_SOLTU
Nuclear Envelope Breakdown: M0ZRG2_SOLTU, M0ZS08_SOLTU, M0ZXR5_SOLTU, M0ZXR6_SOLTU, M0ZXR7_SOLTU, M0ZXR8_SOLTU, M0ZXR9_SOLTU, M0ZZ47_SOLTU, M0ZZ48_SOLTU, M1A4Y3_SOLTU, M1A9U7_SOLTU, M1AF43_SOLTU, M1AG85_SOLTU, LOS4, M1AMQ0_SOLTU, M1AWQ8_SOLTU, GATC, M1AYL7_SOLTU, M1B498_SOLTU, M1BCI8_SOLTU, M1BDZ7_SOLTU, M1BF29_SOLTU, M1BFP1_SOLTU, M1BIM3_SOLTU, M1BNU5_SOLTU, M1BYS0_SOLTU, M1BZ48_SOLTU, M1BZT5_SOLTU, M1BZX9_SOLTU, M1C2X1_SOLTU, M1C4V1_SOLTU, M1C5T8_SOLTU, M1CWW3_SOLTU, M1CYY7_SOLTU, M1CYY8_SOLTU, M1CZC4_SOLTU, M1DGM9_SOLTU, M1DW54_SOLTU, M1DZT1_SOLTU, M1E069_SOLTU
Nuclear Envelope Breakdown: M0ZRG2_SOLTU, M0ZS08_SOLTU, M0ZXR5_SOLTU, M0ZXR6_SOLTU, M0ZXR7_SOLTU, M0ZXR8_SOLTU, M0ZXR9_SOLTU, M0ZZ47_SOLTU, M0ZZ48_SOLTU, M1A4Y3_SOLTU, M1A9U7_SOLTU, M1AF43_SOLTU, LOS4, M1AMQ0_SOLTU, M1AWQ8_SOLTU, GATC, M1AYL7_SOLTU, M1B498_SOLTU, M1BCI8_SOLTU, M1BDZ7_SOLTU, M1BF29_SOLTU, M1BFP1_SOLTU, M1BIM3_SOLTU, M1BNU5_SOLTU, M1BYS0_SOLTU, M1BZT5_SOLTU, M1C2X1_SOLTU, M1C4V1_SOLTU, M1C5T8_SOLTU, M1CWW3_SOLTU, M1CYY7_SOLTU, M1CYY8_SOLTU, M1CZC4_SOLTU, M1DW54_SOLTU, M1DZT1_SOLTU
Nuclear Envelope Breakdown: M0ZRG2_SOLTU, M0ZS08_SOLTU, M0ZXR6_SOLTU, M0ZXR8_SOLTU, M0ZXR9_SOLTU, M0ZZ47_SOLTU, M0ZZ48_SOLTU, M1A4Y3_SOLTU, M1AF43_SOLTU, LOS4, M1AMQ0_SOLTU, M1AWQ8_SOLTU, GATC, M1AYL7_SOLTU, M1B498_SOLTU, M1BCI8_SOLTU, M1BDZ7_SOLTU, M1BF29_SOLTU, M1BIM3_SOLTU, M1BNU5_SOLTU, M1BYS0_SOLTU, M1BZT5_SOLTU, M1C2X1_SOLTU, M1C5T8_SOLTU, M1CWW3_SOLTU, M1CYY7_SOLTU, M1CYY8_SOLTU, M1CZC4_SOLTU, M1DW54_SOLTU, M1DZT1_SOLTU
Nuclear Envelope Breakdown: M0ZRG2_SOLTU, M0ZS08_SOLTU, M0ZXR8_SOLTU, M0ZXR9_SOLTU, M0ZZ47_SOLTU, M0ZZ48_SOLTU, M1A4Y3_SOLTU, M1AF43_SOLTU, M1AMQ0_SOLTU, M1AWQ8_SOLTU, GATC, M1AYL7_SOLTU, M1B498_SOLTU, M1BCI8_SOLTU, M1BDZ7_SOLTU, M1BIM3_SOLTU, M1BNU5_SOLTU, M1BZT5_SOLTU, M1C2X1_SOLTU, M1C5T8_SOLTU, M1CYY7_SOLTU, M1CYY8_SOLTU, M1CZC4_SOLTU, M1DW54_SOLTU, M1DZT1_SOLTU
Postmitotic nuclear pore complex (NPC) reformation, and Ran binding domain: M0ZRG2_SOLTU, M0ZS08_SOLTU, M0ZXR8_SOLTU, M0ZXR9_SOLTU, M0ZZ47_SOLTU, M0ZZ48_SOLTU, M1A4Y3_SOLTU, M1AF43_SOLTU, M1AWQ8_SOLTU, GATC, M1AYL7_SOLTU, M1B498_SOLTU, M1BCI8_SOLTU, M1BIM3_SOLTU, M1BNU5_SOLTU, M1BZT5_SOLTU, M1C2X1_SOLTU, M1C5T8_SOLTU, M1CYY7_SOLTU, M1CYY8_SOLTU
SUMOylation of SUMOylation proteins: M0ZRG2_SOLTU, M0ZS08_SOLTU, M0ZZ47_SOLTU, M0ZZ48_SOLTU, M1A4Y3_SOLTU, M1AF43_SOLTU, M1AWQ8_SOLTU, GATC, M1AYL7_SOLTU, M1BIM3_SOLTU, M1BNU5_SOLTU, M1BZT5_SOLTU, M1C2X1_SOLTU, M1CYY7_SOLTU, M1CYY8_SOLTU
SUMOylation of SUMOylation proteins: M0ZRG2_SOLTU, M0ZZ48_SOLTU, M1AF43_SOLTU, M1AWQ8_SOLTU, GATC, M1BIM3_SOLTU, M1BZT5_SOLTU, M1C2X1_SOLTU, M1CYY7_SOLTU, M1CYY8_SOLTU
Nuclear pore outer ring, and Nuclear pore organization: M0ZRG2_SOLTU, M0ZZ48_SOLTU, M1AWQ8_SOLTU, GATC, M1BIM3_SOLTU
NAC A/B domain superfamily: M0ZIP7_SOLTU, M1AAU6_SOLTU, M1AHA7_SOLTU, M1CPW0_SOLTU, M1CSU8_SOLTU
Mixed, incl. Ran GTPase, and HEAT-like repeat: M1AEP8_SOLTU, RANGAP2, M1AVV4_SOLTU, M1BL76_SOLTU, M1BQ94_SOLTU, M1C1W3_SOLTU, M1C3G3_SOLTU, M1CJ58_SOLTU, M1CZU9_SOLTU, RANGAP1, Q38JF9_SOLTU, Q38JH1_SOLTU
RAN GTPase-activating protein 1/2, and Ran GTPase: RANGAP2, M1C1W3_SOLTU, M1CZU9_SOLTU, RANGAP1, Q38JH1_SOLTU
Importin subunit alpha, and Chloroplast protein import component Toc34: M1A2W5_SOLTU, M1AB59_SOLTU, M1AP87_SOLTU, M1AU75_SOLTU, M1CVU9_SOLTU, M1CXI3_SOLTU
